Arginine and proline metabolism in Acetobacter indonesiensis 5H 1
Subsystem of EMBL GEMs Acetobacter indonesiensis 5H 1, a genome-scale metabolic model of Acetobacter indonesiensis 5H 1. It holds 29 reactions and 25 genes.
The model file names no subsystems; reactions are grouped by the subsystem or pathway that their identifiers have in BiGG, VMH, KEGG or MetaCyc, so a group may be only a fragment of its pathway.

reaction | equation | compartment | EC | gene rule | PMID
Acetylornithine deacetylase | N2-Acetyl-L-ornithine + H2O => Acetate + Ornithine | cytosol | 3.5.1.16 | - | -
Ornithine carbamoyltransferase | Carbamoyl phosphate + Ornithine <=> L-Citrulline + H+ + Phosphate | cytosol | 2.1.3.3 | argF [WP_048845273_1] | -
Argininosuccinate synthase | L-Aspartate + ATP + L-Citrulline => AMP + N(omega)-(L-Arginino)succinate + H+ + Diphosphate | cytosol | 6.3.4.5 | AIN02nite_RS11075 [WP_048848144_1] | -
Argininosuccinate lyase | N(omega)-(L-Arginino)succinate <=> L-Arginine + Fumarate | cytosol | 4.3.2.1 | argH [WP_048845348_1] | -
Ornithine cyclodeaminase | Ornithine => Ammonium + L-Proline | cytosol | 4.3.1.12 | AIN02nite_RS04450 [WP_048846045_1] | -
Ornithine Decarboxylase | H+ + Ornithine => CO2 + Putrescine | cytosol | 4.1.1.17 | AIN02nite_RS04775 [WP_048846363_1] | -
Spermidine synthase | S-Adenosylmethioninamine + Putrescine => 5-Methylthioadenosine + H+ + Spermidine | cytosol | 2.5.1.16 | speE [WP_048846308_1] | -
5  methylthioadenosine phosphorylase | 5-Methylthioadenosine + Phosphate => Adenine + 5-Methylthio-5-deoxy-D-ribose 1-phosphate | cytosol | 2.4.2.28 | AIN02nite_RS02030 [WP_048845336_1] | -
5-methylthioribose-1-phosphate isomerase | 5-Methylthio-5-deoxy-D-ribose 1-phosphate <=> 5-Methylthio-5-deoxy-D-ribulose 1-phosphate | cytosol | 5.3.1.23 | mtnA [WP_048844644_1] or mtnK [WP_048845247_1] | -
5-Methylthio-5-deoxy-D-ribulose 1-phosphate dehydratase | 5-Methylthio-5-deoxy-D-ribulose 1-phosphate => H2O + 2,3-diketo-5-methylthio-1-phosphopentane | cytosol | 4.2.1.109 | AIN02nite_RS01660 [WP_048845278_1] | -
2,3-diketo-5-methylthio-1-phosphopentane degradation reaction | H2O + O2 + 2,3-diketo-5-methylthio-1-phosphopentane => Formate + 2 H+ + Phosphate + 2-keto-4-methylthiobutyrate | cytosol | - | - | -
2-keto-4-methylthiobutyrate transamination | L-Glutamate + 2-keto-4-methylthiobutyrate => 2-Oxoglutarate + L-Methionine | cytosol | 2.6.1.5, 2.6.1.57 | AIN02nite_RS11470 [WP_084593583_1] | -
4-aminobutyrate transaminase | 4-Aminobutanoate + 2-Oxoglutarate => L-Glutamate + Succinic semialdehyde | cytosol | 2.6.1.19 | AIN02nite_RS01640 [WP_048845274_1] or gabT [WP_048847256_1] | -
N-acetylglutamate synthase | Acetyl-CoA + L-Glutamate => N-Acetyl-L-glutamate + CoA + H+ | cytosol | 2.3.1.1 | argJ [WP_048847467_1] | -
Acetylglutamate kinase | N-Acetyl-L-glutamate + ATP => N-Acetyl-L-glutamyl 5-phosphate + ADP | cytosol | 2.7.2.8 | argB [WP_048844725_1] | -
N-acetyl-g-glutamyl-phosphate reductase | N-Acetyl-L-glutamate 5-semialdehyde + NADP+ + Phosphate <=> N-Acetyl-L-glutamyl 5-phosphate + H+ + NADPH | cytosol | 1.2.1.38 | argC [WP_048847253_1] | -
Acetylornithine transaminase | N2-Acetyl-L-ornithine + 2-Oxoglutarate <=> N-Acetyl-L-glutamate 5-semialdehyde + L-Glutamate | cytosol | 2.6.1.11 | AIN02nite_RS01640 [WP_048845274_1] | -
Glutamate 5-kinase | ATP + L-Glutamate => ADP + L-Glutamate 5-phosphate | cytosol | 2.7.2.11 | proB [WP_048845150_1] | -
Glutamate-5-semialdehyde dehydrogenase | L-Glutamate 5-phosphate + H+ + NADPH => L-Glutamate 5-semialdehyde + NADP+ + Phosphate | cytosol | 1.2.1.41 | WP_048847362.1 | -
L-glutamate 5-semialdehyde dehydratase (spontaneous) | L-Glutamate 5-semialdehyde => 1-Pyrroline-5-carboxylate + H+ + H2O | cytosol | - | none (spontaneous) | -
Pyrroline-5-carboxylate reductase | 1-Pyrroline-5-carboxylate + 2 H+ + NADPH => NADP+ + L-Proline | cytosol | 1.5.1.2 | proC [WP_048847487_1] | -
Glutamate 5 semialdehyde dehydrogenase | L-Glutamate 5-phosphate + H+ + NADH => L-Glutamate 5-semialdehyde + NAD+ + Phosphate | cytosol | 1.2.1.41 | WP_048847362.1 | -
Gamma-hydroxybutyrate dehydrogenase (NADH) | H+ + NADH + Succinic semialdehyde <=> Gamma-hydroxybutyrate + NAD+ | cytosol | 1.1.1.61 | - | -
Succinate-semialdehyde dehydrogenase (NAD) | H2O + NAD+ + Succinic semialdehyde => 2 H+ + NADH + Succinate | cytosol | 1.2.1.24 | AIN02nite_RS10655 [WP_048845109_1] or AIN02nite_RS12325 [WP_048845658_1] | -
Succinate-semialdehyde dehydrogenase (NADP) | H2O + NADP+ + Succinic semialdehyde => 2 H+ + NADPH + Succinate | cytosol | 1.2.1.79 | AIN02nite_RS10655 [WP_048845109_1] or AIN02nite_RS12325 [WP_048845658_1] or AIN02nite_RS04105 [WP_084593602_1] | -
Ornithine transaminase | 2-Oxoglutarate + Ornithine => L-Glutamate + L-Glutamate 5-semialdehyde | cytosol | 2.6.1.13 | AIN02nite_RS01640 [WP_048845274_1] | -
Adenosylmethionine decarboxylase | S-Adenosyl-L-methionine + H+ => S-Adenosylmethioninamine + CO2 | cytosol | 4.1.1.50 | speD [WP_048846398_1] | -
Carbamoyl-phosphate synthase (glutamine-hydrolysing) | 2 ATP + L-Glutamine + H2O + Bicarbonate => 2 ADP + Carbamoyl phosphate + L-Glutamate + 2 H+ + Phosphate | cytosol | 6.3.5.5 | carB [WP_048845448_1] or carA [WP_048845449_1] or (carB [WP_048845448_1] and carA [WP_048845449_1]) | -
5-methylthioribose kinase | 5-Methylthio-D-ribose + ATP => ADP + H+ + 5-Methylthio-5-deoxy-D-ribose 1-phosphate | cytosol | 2.7.1.100 | mtnK [WP_048845247_1] | -